A KEGG organism pathway
Organism: Dactylosporangium sp. AC04546 (Prokaryotes > Bacteria > Actinomycetota > Dactylosporangium)
Derived from the reference map by orthology, which does not show that the pathway is active here.
Only part of this genome's gene assignments is listed here.

Reaction sequence 1 (genes listed for only part of it):
(1) L-Glutamate => L-Glutamyl-tRNA(Glu). tRNA(Glu) + L-Glutamate + ATP <=> L-Glutamyl-tRNA(Glu) + Diphosphate + AMP (R05578, EC 6.1.1.17). Catalysed by glutamyl-tRNA synthetase: gltX (KZZ52_51675).
(2) L-Glutamyl-tRNA(Glu) => (S)-4-Amino-5-oxopentanoate. Reaction R04109.
(3) (S)-4-Amino-5-oxopentanoate => 5-Aminolevulinate. 5-Aminolevulinate <=> (S)-4-Amino-5-oxopentanoate (R02272, EC 5.4.3.8). Catalysed by glutamate-1-semialdehyde 2,1-aminomutase: KZZ52_44855.
(4) 5-Aminolevulinate => Porphobilinogen. 2 5-Aminolevulinate <=> Porphobilinogen + 2 H2O (R00036, EC 4.2.1.24). Catalysed by porphobilinogen synthase: hemB (KZZ52_03905).
(5) Porphobilinogen => Hydroxymethylbilane. 4 Porphobilinogen + H2O <=> Hydroxymethylbilane + 4 Ammonia (R00084, EC 2.5.1.61). Catalysed by hydroxymethylbilane synthase: hemC (KZZ52_03895).
(6) Hydroxymethylbilane => Uroporphyrinogen III. Reaction R03165.
(7) Uroporphyrinogen III => Coproporphyrinogen III. Uroporphyrinogen III <=> Coproporphyrinogen III + 4 CO2 (R03197, EC 4.1.1.37). Catalysed by uroporphyrinogen decarboxylase: hemE (KZZ52_08680).
(8) Coproporphyrinogen III => Protoporphyrinogen IX. Reaction R03220 or R06895.
(9) Protoporphyrinogen IX => Protoporphyrin. Protoporphyrinogen IX + 3 Oxygen <=> Protoporphyrin + 3 Hydrogen peroxide (R03222, EC 1.3.3.4). Catalysed by protoporphyrinogen/coproporphyrinogen III oxidase: hemG (KZZ52_08695).
(10) Protoporphyrin => Heme. Reaction R00310.

Reaction sequence 2 (genes listed for only part of it):
(1) L-Glutamyl-tRNA(Glu) => (S)-4-Amino-5-oxopentanoate. Reaction R04109.
(2) (S)-4-Amino-5-oxopentanoate => 5-Aminolevulinate. Reaction R02272 (KZZ52_44855), as in step 3 of reaction sequence 1.
(3) 5-Aminolevulinate => Porphobilinogen. Reaction R00036 (hemB), as in step 4 of reaction sequence 1.
(4) Porphobilinogen => Hydroxymethylbilane. Reaction R00084 (hemC), as in step 5 of reaction sequence 1.
(5) Hydroxymethylbilane => Uroporphyrinogen III. Reaction R03165.
(6) Uroporphyrinogen III => Precorrin 2. 2 S-Adenosyl-L-methionine + Uroporphyrinogen III <=> 2 S-Adenosyl-L-homocysteine + Precorrin 2 (R03194, EC 2.1.1.107). Catalysed by uroporphyrin-III C-methyltransferase / precorrin-2 dehydrogenase / sirohydrochlorin ferrochelatase: cobA (KZZ52_53065).
(7) Precorrin 2 => Sirohydrochlorin. Precorrin 2 + NAD+ <=> Sirohydrochlorin + NADH + H+ (R03947, EC 1.3.1.76). Catalysed by uroporphyrin-III C-methyltransferase / precorrin-2 dehydrogenase / sirohydrochlorin ferrochelatase: cobA.
(8) Sirohydrochlorin => Siroheme. Siroheme + 2 H+ <=> Fe2+ + Sirohydrochlorin (R02864, EC 4.99.1.4). Catalysed by uroporphyrin-III C-methyltransferase / precorrin-2 dehydrogenase / sirohydrochlorin ferrochelatase: cobA.

Reaction sequence 3 (genes listed for only part of it):
(1) L-Glutamyl-tRNA(Glu) => (S)-4-Amino-5-oxopentanoate. Reaction R04109.
(2) (S)-4-Amino-5-oxopentanoate => 5-Aminolevulinate. Reaction R02272 (KZZ52_44855), as in step 3 of reaction sequence 1.
(3) 5-Aminolevulinate => Porphobilinogen. Reaction R00036 (hemB), as in step 4 of reaction sequence 1.
(4) Porphobilinogen => Hydroxymethylbilane. Reaction R00084 (hemC), as in step 5 of reaction sequence 1.
(5) Hydroxymethylbilane => Uroporphyrinogen III. Reaction R03165.
(6) Uroporphyrinogen III => Coproporphyrinogen III. Reaction R03197 (hemE), as in step 7 of reaction sequence 1.
(7) Coproporphyrinogen III => Coproporphyrin III. Coproporphyrinogen III + 3 Oxygen <=> Coproporphyrin III + 3 Hydrogen peroxide (R04178, EC 1.3.3.15). Catalysed by protoporphyrinogen/coproporphyrinogen III oxidase: hemG.
(8) Coproporphyrin III => Fe-coproporphyrin III. Reaction R11329.
(9) Fe-coproporphyrin III => Heme. Fe-coproporphyrin III + 2 Hydrogen peroxide <=> Heme + 2 CO2 + 4 H2O (R11522, EC 1.3.98.5). Catalysed by hydrogen peroxide-dependent heme synthase: hemQ (KZZ52_08700).

Further reactions:
- Cobalt-sirohydrochlorin => Cobalt-factor III. Cobalt-sirohydrochlorin + S-Adenosyl-L-methionine <=> Cobalt-factor III + S-Adenosyl-L-homocysteine (R05808, EC 2.1.1.151). Catalysed by precorrin-2 C20-methyltransferase / precorrin-3B C17-methyltransferase: KZZ52_12365.
- Cobalt-precorrin 4 => Cobalt-precorrin 5A. Cobalt-precorrin 4 + S-Adenosyl-L-methionine <=> Cobalt-precorrin 5A + S-Adenosyl-L-homocysteine (R05810, EC 2.1.1.271). Catalysed by precorrin-4/cobalt-precorrin-4 C11-methyltransferase: cobM (KZZ52_12280).
- Cobalt-dihydro-precorrin 6 => Cobalt-precorrin 7. Cobalt-dihydro-precorrin 6 + S-Adenosyl-L-methionine <=> Cobalt-precorrin 7 + S-Adenosyl-L-homocysteine + CO2 (R07774, EC 2.1.1.196). Catalysed by precorrin-6B C5,15-methyltransferase / cobalt-precorrin-6B C5,C15-methyltransferase: cbiE (KZZ52_12275).
- Cobalt-precorrin 7 => Cobalt-precorrin 8. Cobalt-precorrin 7 + S-Adenosyl-L-methionine <=> Cobalt-precorrin 8 + S-Adenosyl-L-homocysteine (R07775, EC 2.1.1.289). Catalysed by precorrin-6B C5,15-methyltransferase / cobalt-precorrin-6B C5,C15-methyltransferase: cbiE.
- Precorrin 2 => Precorrin 3A. S-Adenosyl-L-methionine + Precorrin 2 <=> S-Adenosyl-L-homocysteine + Precorrin 3A + H+ (R03948, EC 2.1.1.130). Catalysed by precorrin-2 C20-methyltransferase / precorrin-3B C17-methyltransferase: KZZ52_12365.
- Precorrin 3B => Precorrin 4. S-Adenosyl-L-methionine + Precorrin 3B <=> S-Adenosyl-L-homocysteine + Precorrin 4 (R05180, EC 2.1.1.131). Catalysed by precorrin-2 C20-methyltransferase / precorrin-3B C17-methyltransferase: KZZ52_12365.
- Precorrin 4 => Precorrin 5. S-Adenosyl-L-methionine + Precorrin 4 <=> S-Adenosyl-L-homocysteine + Precorrin 5 (R05181, EC 2.1.1.133). Catalysed by precorrin-4/cobalt-precorrin-4 C11-methyltransferase: cobM.
- Precorrin 5 => Precorrin 6X. Precorrin 6X + Acetate + S-Adenosyl-L-homocysteine <=> Precorrin 5 + S-Adenosyl-L-methionine + H2O (R05219, EC 2.1.1.152). Catalysed by precorrin-6A synthase: cobF (KZZ52_52750).
- Precorrin 6Y => Precorrin 8X. 2 S-Adenosyl-L-methionine + Precorrin 6Y <=> 2 S-Adenosyl-L-homocysteine + Precorrin 8X + CO2 (R05149, EC 2.1.1.132). Catalysed by precorrin-6B C5,15-methyltransferase / cobalt-precorrin-6B C5,C15-methyltransferase: cbiE.
- Hydrogenobyrinate a,c diamide => Cob(II)yrinate a,c diamide. Hydrogenobyrinate a,c diamide + Cobalt ion + ATP + H2O <=> Cob(II)yrinate a,c diamide + Orthophosphate + ADP + H+ (R05227, EC 6.6.1.2). Catalysed by cobaltochelatase CobN: cobN (KZZ52_12380).
- Cob(II)yrinate a,c diamide => Adenosyl cobyrinate a,c diamide. 2 ATP + 2 Cob(II)yrinate a,c diamide + [Reduced NADPH---hemoprotein reductase] <=> 2 Triphosphate + 2 Adenosyl cobyrinate a,c diamide + [Oxidized NADPH---hemoprotein reductase] (R12184, EC 2.5.1.17). Catalysed by cob(I)alamin adenosyltransferase: cobO (KZZ52_12265).
- Adenosine-GDP-cobinamide + alpha-Ribazole => Cobamide coenzyme. Cobamide coenzyme + GMP <=> Adenosine-GDP-cobinamide + alpha-Ribazole (R05223, EC 2.7.8.26). Catalysed by adenosylcobinamide-GDP ribazoletransferase: cobS (KZZ52_51245).
- Cob(I)yrinate a,c diamide => Adenosyl cobyrinate a,c diamide. Cob(I)yrinate a,c diamide + ATP <=> Adenosyl cobyrinate a,c diamide + Triphosphate (R05220, EC 2.5.1.17). Catalysed by cob(I)alamin adenosyltransferase: cobO.
- Uroporphyrinogen I => Coproporphyrinogen I. Uroporphyrinogen I <=> Coproporphyrinogen I + 4 CO2 (R04972, EC 4.1.1.37). Catalysed by uroporphyrinogen decarboxylase: hemE.
- Fe2+ => Fe3+. Oxygen + 4 Fe2+ + 4 H+ <=> 4 Fe3+ + 2 H2O (R00078, EC 1.16.3.1). Catalysed by bacterioferritin: bfr (KZZ52_02990).
- Cob(I)alamin => Cobamide coenzyme. ATP + Cob(I)alamin <=> Triphosphate + Cobamide coenzyme (R01492, EC 2.5.1.17). Catalysed by cob(I)alamin adenosyltransferase: cobO.
- Cobinamide => Adenosyl cobinamide. ATP + Cobinamide <=> Triphosphate + Adenosyl cobinamide (R07268, EC 2.5.1.17). Catalysed by cob(I)alamin adenosyltransferase: cobO.

The pathway described above: Porphyrin metabolism - Dactylosporangium sp. AC04546
KEGG pathway dact00860
Class: Metabolism > Metabolism of cofactors and vitamins

Porphyrins are a group of chemical compounds with the backbone ring structure consisting of four linked pyrrole units. Metal complexes of porphyrins, as well as those of corrinoids with the one-carbon shorter ring structure, play important biological roles. They include iron-containing heme, magnesium-containing chlorophyll, nickel-containing coenzyme F430 and cobalt-containing cobamide (such as vitamin B12 coenzyme) as shown in this map.

Modules complete in this genome:
- Heme biosynthesis, plants and bacteria, glutamate => heme (M00121)
